Dimethylallyl diphosphate biosynthesis in Sediminispirochaeta smaragdinae DSM 11293

Class: Isoprenoid biosynthesis. Proteins placed by automatic annotation (unreviewed entries).

Sub-pathway: dimethylallyl diphosphate from (2E)-4-hydroxy-3-methylbutenyl diphosphate
Step 1 of 1: 4-hydroxy-3-methylbut-2-enyl diphosphate reductase (EC 1.17.7.4). Genes: ispH (Spirs_3235, E1R5K5)
  isopentenyl diphosphate + 2 oxidized [2Fe-2S]-[ferredoxin] + H2O = (2E)-4-hydroxy-3-methylbut-2-enyl diphosphate + 2 reduced [2Fe-2S]-[ferredoxin] + 2 H(+) [RHEA:24488]
  dimethylallyl diphosphate + 2 oxidized [2Fe-2S]-[ferredoxin] + H2O = (2E)-4-hydroxy-3-methylbut-2-enyl diphosphate + 2 reduced [2Fe-2S]-[ferredoxin] + 2 H(+) [RHEA:24825]
